Glycerophospholipid metabolism - Candidatus Chlorohelix allophototropha
KEGG pathway call00564
Organism: Candidatus Chlorohelix allophototropha (Prokaryotes > Bacteria > Chloroflexota > Chlorohelix)
Derived from the reference map by orthology, which does not show that the pathway is active here.
Class: Metabolism > Lipid metabolism

[Phosphatidylethanolamine (PE) biosynthesis, PA => PS => PE (module M00093, partly present)]
(1) Phosphatidate => CDP-diacylglycerol. CTP + Phosphatidate <=> Diphosphate + CDP-diacylglycerol (R01799, EC 2.7.7.41). Catalysed by phosphatidate cytidylyltransferase: OZ401_000382, OZ401_004334.
(2) CDP-diacylglycerol => Phosphatidylserine. Reaction R01800. No gene is listed for this step.
(3) Phosphatidylserine => Phosphatidylethanolamine. Phosphatidylserine <=> Phosphatidylethanolamine + CO2 (R02055, EC 4.1.1.65). Catalysed by phosphatidylserine decarboxylase: OZ401_002535.

[Further reactions]
- 1,2-Diacyl-sn-glycerol => Phosphatidate. ATP + 1,2-Diacyl-sn-glycerol <=> ADP + Phosphatidate (R02240, EC 2.7.1.107). Catalysed by diacylglycerol kinase (ATP): OZ401_000732.
- sn-Glycero-3-phosphocholine => sn-Glycerol 3-phosphate + Choline. sn-Glycero-3-phosphocholine + H2O <=> Choline + sn-Glycerol 3-phosphate (R01030, EC 3.1.4.46). Catalysed by glycerophosphoryl diester phosphodiesterase: OZ401_000322, OZ401_004520.
- sn-Glycerol 3-phosphate <=> Glycerone phosphate. sn-Glycerol 3-phosphate + NAD+ <=> Glycerone phosphate + NADH + H+ (R00842, EC 1.1.1.94). Catalysed by glycerol-3-phosphate dehydrogenase (NAD(P)+): OZ401_001700.
- 1-Acyl-sn-glycerol 3-phosphate => Phosphatidate. Phosphatidate + CoA <=> 1-Acyl-sn-glycerol 3-phosphate + Acyl-CoA (R02241, EC 2.3.1.51). Catalysed by 1-acyl-sn-glycerol-3-phosphate acyltransferase: OZ401_000384, OZ401_003323, OZ401_003648.
- sn-Glycerol 3-phosphate <=> Glycerone phosphate. sn-Glycerol 3-phosphate + NADP+ <=> Glycerone phosphate + NADPH + H+ (R00844, EC 1.1.1.94). Catalysed by glycerol-3-phosphate dehydrogenase (NAD(P)+): OZ401_001700.
- sn-Glycerol 3-phosphate <=> Glycerone phosphate. sn-Glycerol 3-phosphate + FAD <=> Glycerone phosphate + FADH2 (R00848, EC 1.1.5.3). Catalysed by glycerol-3-phosphate dehydrogenase: OZ401_001518, OZ401_003393.
- sn-Glycerol 3-phosphate => 1-Acyl-sn-glycerol 3-phosphate. Acyl phosphate + sn-Glycerol 3-phosphate <=> 1-Acyl-sn-glycerol 3-phosphate + Orthophosphate (R12241, EC 2.3.1.275). Catalysed by acyl phosphate:glycerol-3-phosphate acyltransferase: plsY (OZ401_003015).
- sn-Glycero-3-phosphoethanolamine => Ethanolamine + sn-Glycerol 3-phosphate. sn-Glycero-3-phosphoethanolamine + H2O <=> Ethanolamine + sn-Glycerol 3-phosphate (R01470, EC 3.1.4.46). Catalysed by glycerophosphoryl diester phosphodiesterase: OZ401_000322, OZ401_004520.
- CDP-diacylglycerol => Phosphatidylglycerophosphate. CDP-diacylglycerol + sn-Glycerol 3-phosphate <=> CMP + Phosphatidylglycerophosphate (R01801, EC 2.7.8.5). Catalysed by CDP-diacylglycerol---glycerol-3-phosphate 3-phosphatidyltransferase: pgsA (OZ401_002562).
- Phosphatidylglycerol => Cardiolipin. 2 Phosphatidylglycerol <=> Cardiolipin + Glycerol (R07390, EC 2.7.8.-). Catalysed by cardiolipin synthase A/B: OZ401_000471.
